# One carbon pool by folate - Asticcacaulis sp. ZE23SCel15
KEGG pathway asti00670
Organism: Asticcacaulis sp. ZE23SCel15 (Prokaryotes > Bacteria > Alphaproteobacteria > Asticcacaulis)
Genes are placed on KEGG's reference pathway by orthology. The organism may not use every step.
Class: Metabolism > Metabolism of cofactors and vitamins

[C1-unit interconversion, prokaryotes (module M00140, partly present)]
Step 1: Tetrahydrofolate <=> 5,10-Methylenetetrahydrofolate. 5,10-Methylenetetrahydrofolate + Glycine + H2O <=> Tetrahydrofolate + L-Serine (R00945, EC 2.1.2.1). Catalysed by glycine hydroxymethyltransferase: glyA (Q1W73_12480).
Step 2: 5,10-Methylenetetrahydrofolate <=> 5,10-Methenyltetrahydrofolate. 5,10-Methylenetetrahydrofolate + NADP+ <=> 5,10-Methenyltetrahydrofolate + NADPH (R01220, EC 1.5.1.5). Catalysed by methylenetetrahydrofolate dehydrogenase (NADP+) / methenyltetrahydrofolate cyclohydrolase: folD (Q1W73_14825).
Step 3: 5,10-Methenyltetrahydrofolate <=> 10-Formyltetrahydrofolate. 5,10-Methenyltetrahydrofolate + H2O <=> 10-Formyltetrahydrofolate + H+ (R01655, EC 3.5.4.9). Catalysed by methylenetetrahydrofolate dehydrogenase (NADP+) / methenyltetrahydrofolate cyclohydrolase: folD.
Step 4: 10-Formyltetrahydrofolate <=> Tetrahydrofolate. Reaction R00943. No gene is listed for this step.

[Methionine degradation (module M00035, partly present)]
Step 1: L-Methionine => S-Adenosyl-L-methionine. Orthophosphate + Diphosphate + S-Adenosyl-L-methionine <=> ATP + L-Methionine + H2O (R00177, EC 2.5.1.6). Catalysed by S-adenosylmethionine synthetase: metK (Q1W73_05320).
Step 2: S-Adenosyl-L-methionine => S-Adenosyl-L-homocysteine. S-Adenosyl-L-methionine + DNA cytosine <=> S-Adenosyl-L-homocysteine + 5-Methylcytosine in DNA (R04858, EC 2.1.1.37). Catalysed by DNA (cytosine-5)-methyltransferase 1: Q1W73_16560.
Step 3: S-Adenosyl-L-homocysteine => L-Homocysteine. S-Adenosyl-L-homocysteine + H2O <=> Adenosine + L-Homocysteine (R00192, EC 3.13.2.1). Catalysed by adenosylhomocysteinase: ahcY (Q1W73_06455).
Step 4: L-Serine + L-Homocysteine => L-Cystathionine. Reaction R01290. No gene is listed for this step.

[Further reactions]
  5-Methyltetrahydrofolate <=> Tetrahydrofolate. 5-Methyltetrahydrofolate + L-Homocysteine <=> Tetrahydrofolate + L-Methionine (R00946, EC 2.1.1.13). Catalysed by 5-methyltetrahydrofolate--homocysteine methyltransferase: Q1W73_08305, metH (Q1W73_08315).
  Tetrahydrofolate <=> 5,10-Methylenetetrahydrofolate. [Protein]-S8-aminomethyldihydrolipoyllysine + Tetrahydrofolate <=> Dihydrolipoylprotein + 5,10-Methylenetetrahydrofolate + Ammonia (R04125, EC 2.1.2.10). Catalysed by glycine cleavage system T protein (aminomethyltransferase): gcvT (Q1W73_14275).
  5,10-Methylenetetrahydrofolate <=> Dihydrofolate. dUMP + 5,10-Methylenetetrahydrofolate <=> Dihydrofolate + dTMP (R02101, EC 2.1.1.45). Catalysed by thymidylate synthase: Q1W73_09575.
  Dihydrofolate <=> Tetrahydrofolate. Tetrahydrofolate + NAD+ <=> Dihydrofolate + NADH + H+ (R00936, EC 1.5.1.3). Catalysed by dihydrofolate reductase: Q1W73_09570.
  Dihydrofolate <=> Tetrahydrofolate. Tetrahydrofolate + NADP+ <=> Dihydrofolate + NADPH + H+ (R00939, EC 1.5.1.3). Catalysed by dihydrofolate reductase: Q1W73_09570.
  5,10-Methylenetetrahydrofolate => 5-Methyltetrahydrofolate. 5-Methyltetrahydrofolate + NAD+ <=> 5,10-Methylenetetrahydrofolate + NADH + H+ (R07168, EC 1.5.1.54). Catalysed by methylenetetrahydrofolate reductase (NADH): metF (Q1W73_08300).
  5,10-Methenyltetrahydrofolate => Folinic acid. Folinic acid <=> 5,10-Methenyltetrahydrofolate + H2O (R02300, EC 2.1.2.10). Catalysed by glycine cleavage system T protein (aminomethyltransferase): gcvT.
  Folinic acid => 5,10-Methenyltetrahydrofolate. ATP + Folinic acid + H+ <=> ADP + Orthophosphate + 5,10-Methenyltetrahydrofolate (R02301, EC 6.3.3.2). Catalysed by 5-formyltetrahydrofolate cyclo-ligase: Q1W73_09005.
  5,10-Methenyltetrahydrofolate => Tetrahydrofolate. 5'-Phosphoribosylglycinamide + 5,10-Methenyltetrahydrofolate + H2O <=> 5'-Phosphoribosyl-N-formylglycinamide + Tetrahydrofolate (R04326, EC 2.1.2.2). Catalysed by phosphoribosylglycinamide formyltransferase 1: purN (Q1W73_11875).
  10-Formyltetrahydrofolate <=> Tetrahydrofolate. 10-Formyltetrahydrofolate + 5'-Phosphoribosylglycinamide <=> Tetrahydrofolate + 5'-Phosphoribosyl-N-formylglycinamide (R04325, EC 2.1.2.2). Catalysed by phosphoribosylglycinamide formyltransferase 1: purN.
  10-Formyltetrahydrofolate <=> Tetrahydrofolate. 10-Formyltetrahydrofolate + 1-(5'-Phosphoribosyl)-5-amino-4-imidazolecarboxamide <=> Tetrahydrofolate + 1-(5'-Phosphoribosyl)-5-formamido-4-imidazolecarboxamide (R04560, EC 2.1.2.3). Catalysed by phosphoribosylaminoimidazolecarboxamide formyltransferase / IMP cyclohydrolase: purH (Q1W73_04540).
  Folate => Tetrahydrofolate. Tetrahydrofolate + 2 NAD+ <=> Folate + 2 NADH + 2 H+ (R00937, EC 1.5.1.3). Catalysed by dihydrofolate reductase: Q1W73_09570.
  Folate => Tetrahydrofolate. Tetrahydrofolate + 2 NADP+ <=> Folate + 2 NADPH + 2 H+ (R00940, EC 1.5.1.3). Catalysed by dihydrofolate reductase: Q1W73_09570.
  Folate <=> Dihydrofolate. Dihydrofolate + NAD+ <=> Folate + NADH + H+ (R02235, EC 1.5.1.3). Catalysed by dihydrofolate reductase: Q1W73_09570.
  Folate <=> Dihydrofolate. Dihydrofolate + NADP+ <=> Folate + NADPH + H+ (R02236, EC 1.5.1.3). Catalysed by dihydrofolate reductase: Q1W73_09570.

[Other genes on the map]
  gcvPA (Q1W73_14265): aminomethyl-transferring glycine dehydrogenase subunit GcvPA [K00282; EC 1.4.4.2]
  gcvPB (Q1W73_14260): aminomethyl-transferring glycine dehydrogenase subunit GcvPB [K00283; EC 1.4.4.2]
  lpdA (Q1W73_04265): dihydrolipoyl dehydrogenase [K00382; EC 1.8.1.4]
  lpdA (Q1W73_13365): dihydrolipoyl dehydrogenase [K00382; EC 1.8.1.4]
  gcvH (Q1W73_14270): glycine cleavage system protein GcvH [K02437]

[Modules complete in this genome]
  Tetrahydrofolate biosynthesis, GTP => THF (M00126)
  Glycine cleavage system (M00621)
